# Carotenoid biosynthesis - Stieleria neptunia
KEGG pathway snep00906
Organism: Stieleria neptunia (Prokaryotes > Bacteria > Planctomycetota > Stieleria)
Derived from the reference map by orthology, which does not show that the pathway is active here.
Class: Metabolism > Metabolism of terpenoids and polyketides

[Lycopene biosynthesis, geranylgeranyl-PP => lycopene (module M00097, complete in this genome)]
(1) Geranylgeranyl diphosphate => Prephytoene diphosphate. 2 Geranylgeranyl diphosphate <=> Diphosphate + Prephytoene diphosphate (R02065, EC 2.5.1.32). Catalysed by 15-cis-phytoene synthase: crtB_2 (Enr13x_68430).
(2) Prephytoene diphosphate => 15-cis-Phytoene. Prephytoene diphosphate <=> Diphosphate + 15-cis-Phytoene (R04218, EC 2.5.1.32). Catalysed by 15-cis-phytoene synthase: crtB_2.
(3) 15-cis-Phytoene => 15,9'-dicis-Phytofluene. Reaction R09653. No gene is listed for this step.
(4) 15,9'-dicis-Phytofluene => 9,15,9'-tricis-zeta-Carotene. Reaction R09654. No gene is listed for this step.
(5) 9,15,9'-tricis-zeta-Carotene => 9,9'-dicis-zeta-Carotene. Reaction R09655. No gene is listed for this step.
(6) 9,9'-dicis-zeta-Carotene => 7,9,9'-tricis-Neurosporene. Reaction R09656. No gene is listed for this step.
(7) 7,9,9'-tricis-Neurosporene => 7,9,7',9'-tetracis-Lycopene. Reaction R09658. No gene is listed for this step.
(8) 7,9,7',9'-tetracis-Lycopene => Lycopene. Reaction R07512. No gene is listed for this step.
(9) From the product of step 2: 15-cis-Phytoene => all-trans-Phytofluene. 15-cis-Phytoene + Acceptor <=> all-trans-Phytofluene + Reduced acceptor (R09692, EC 1.3.99.28, 1.3.99.29, 1.3.99.31). Catalysed by phytoene desaturase: carC (Enr13x_31840).
(10) all-trans-Phytofluene => all-trans-zeta-Carotene. all-trans-Phytofluene + Acceptor <=> all-trans-zeta-Carotene + Reduced acceptor (R04787, EC 1.3.99.28, 1.3.99.29, 1.3.99.31). Catalysed by phytoene desaturase: carC.
(11) all-trans-zeta-Carotene => all-trans-Neurosporene. all-trans-zeta-Carotene + Reduced acceptor + Oxygen <=> all-trans-Neurosporene + 2 H2O + Acceptor (R04798, EC 1.3.99.26, 1.3.99.28, 1.3.99.31). Catalysed by phytoene desaturase: carC.
(12) all-trans-Neurosporene => Lycopene. all-trans-Neurosporene + Reduced acceptor + Oxygen <=> Lycopene + Acceptor + 2 H2O (R04800, EC 1.3.99.26, 1.3.99.31). Catalysed by phytoene desaturase: carC.

[Further reactions]
  4,4'-Diaponeurosporen-4-al => 4,4'-Diaponeurosporenic acid. 4,4'-Diaponeurosporen-4-al + Reduced acceptor + Oxygen <=> 4,4'-Diaponeurosporenic acid + Acceptor + H2O (R09728, EC 1.2.99.-). Catalysed by diapolycopene oxygenase: crtP (Enr13x_54150).
  Prephytoene diphosphate => 15-cis-Phytoene. Prephytoene diphosphate <=> all-trans-Phytoene + Diphosphate (R07270, EC 2.5.1.32). Catalysed by 15-cis-phytoene synthase: crtB_2.
  4,4'-Diaponeurosporene => 4,4'-Diaponeurosporenic acid. 4,4'-Diaponeurosporene + 3 Reduced acceptor + 3 Oxygen <=> 4,4'-Diaponeurosporenic acid + 3 Acceptor + 4 H2O (R07654). Catalysed by diapolycopene oxygenase: crtP.
  4,4'-Diapolycopene => 4,4'-Diapolycopenedial. 4,4'-Diapolycopene + 4 Reduced acceptor + 4 Oxygen <=> 4,4'-Diapolycopenedial + 4 Acceptor + 6 H2O (R09671, EC 1.14.99.44). Catalysed by diapolycopene oxygenase: crtP.
  Zeaxanthin => Zeaxanthin diglucoside. Zeaxanthin + 2 UDP-glucose <=> Zeaxanthin diglucoside + 2 UDP (R07574, EC 2.4.1.276). Catalysed by zeaxanthin glucosyltransferase: Enr13x_51630.

[Modules complete in this genome]
  Lycopene biosynthesis, geranylgeranyl-PP => lycopene (M00097)
